# Streptomycin biosynthesis - Gordonia jinghuaiqii
KEGG pathway gji00521
Organism: Gordonia jinghuaiqii (Prokaryotes > Bacteria > Actinomycetota > Gordonia)
Derived from the reference map by orthology, which does not show that the pathway is active here.
Class: Metabolism > Biosynthesis of other secondary metabolites

## dTDP-L-Rha biosynthesis, Glc-1P => dTDP-L-Rha (module M00793, complete in this genome)
(1) D-Glucose 1-phosphate => dTDP-glucose. dTTP + D-Glucose 1-phosphate <=> Diphosphate + dTDP-glucose (R02328, EC 2.7.7.24). Catalysed by glucose-1-phosphate thymidylyltransferase: rfbA (H1R19_02455).
(2) dTDP-glucose => dTDP-4-oxo-6-deoxy-D-glucose. dTDP-glucose <=> dTDP-4-oxo-6-deoxy-D-glucose + H2O (R06513, EC 4.2.1.46). Catalysed by dTDP-glucose 4,6-dehydratase: rfbB (H1R19_02450).
(3) dTDP-4-oxo-6-deoxy-D-glucose <=> dTDP-4-dehydro-beta-L-rhamnose (R06514, EC 5.1.3.13). Catalysed by dTDP-4-dehydrorhamnose 3,5-epimerase: H1R19_02460.
(4) dTDP-4-dehydro-beta-L-rhamnose => dTDP-L-rhamnose. dTDP-L-rhamnose + NADP+ <=> dTDP-4-dehydro-beta-L-rhamnose + NADPH + H+ (R02777, EC 1.1.1.133). Catalysed by dTDP-4-dehydrorhamnose reductase: rfbD (H1R19_09000).

## Further reactions
  D-Glucose 1-phosphate <=> D-Glucose 6-phosphate (R08639, EC 5.4.2.2). Catalysed by phosphoglucomutase: H1R19_16615.
  D-Glucose 6-phosphate <=> 1D-myo-Inositol 3-phosphate (R07324, EC 5.5.1.4). Catalysed by myo-inositol-1-phosphate synthase: H1R19_22485.
  1D-myo-Inositol 3-phosphate => myo-Inositol. 1D-myo-Inositol 3-phosphate + H2O <=> myo-Inositol + Orthophosphate (R01187, EC 3.1.3.25). Catalysed by myo-inositol-1(or 4)-monophosphatase: H1R19_10780, H1R19_14250.
  D-Glucose => D-Glucose 6-phosphate. ATP + D-Glucose <=> ADP + D-Glucose 6-phosphate (R00299, EC 2.7.1.2). Catalysed by glucokinase: H1R19_14675.

## Modules complete in this genome
  dTDP-L-Rha biosynthesis, Glc-1P => dTDP-L-Rha (M00793)
